Glutathione metabolism in Jatropha curcas

Class: Sulfur metabolism. Proteins placed by automatic annotation (unreviewed entries).

Member: glutathione gamma-glutamate hydrolase (EC 3.4.19.13); gamma-glutamyltransferase (EC 2.3.2.2). Genes: JCGZ_07338 (A0A067KCC6)
  glutathione + H2O = L-cysteinylglycine + L-glutamate [RHEA:28807]
  an S-substituted glutathione + H2O = an S-substituted L-cysteinylglycine + L-glutamate [RHEA:59468]
  an N-terminal (5-L-glutamyl)-[peptide] + an alpha-amino acid = 5-L-glutamyl amino acid + an N-terminal L-alpha-aminoacyl-[peptide] [RHEA:23904]
